Catabolism of benzyl esters into benzoates (areCBA operon) (SMP0535376)

Organism: Veillonella parvula DSM 2008
Category: Metabolite Pathway / Metabolic
Propagated by homology from SMP0290485

Description
The areCBA operon in Acinetobacter sp. strain ADP1 is activated in response to the presence of aromatic compounds, particularly benzyl acetate, which diffuses into the bacterial cell when its extracellular concentration reaches a threshold level. Upon entry into the cell, benzyl acetate serves as an inducer that triggers the transcriptional activation of the operon through the action of the regulatory protein AreR. AreR, a member of the NtrC/XylR family, binds to specific regulatory sequences located upstream of the promoter region of the areCBA operon, enhancing the RNA polymerase recruitment and initiation of transcription. The operon comprises three genes: areA, areB, and areC. The AreA protein, an esterase, catalyzes the hydrolysis of benzyl acetate, converting it into benzyl alcohol and acetic acid, thereby initiating the degradation process. Subsequently, the alcohol is converted into benzaldehyde by the action of AreB, an alcohol dehydrogenase, which facilitates the oxidation of benzyl alcohol to its corresponding aldehyde. Finally, AreC, a dehydrogenase, further processes benzaldehyde into salicylate, which integrates into the β-ketoadipate pathway for subsequent degradation, allowing the bacteria to utilize these aromatic compounds as carbon sources. This structured sequence of reactions, coupled with AreR's regulatory function, ensures efficient catabolism of benzyl alkanoates, allowing Acinetobacter sp. strain ADP1 to thrive in environments rich in these compounds. The coordinate induction of the areCBA operon through AreR exemplifies a finely tuned mechanism that responds dynamically to environmental cues, ultimately facilitating the bacterium's adaptability and metabolic versatility.

Genes in the diagram
areC

Compounds and other labels in the diagram
Acetic acid; Benzaldehyde; Benzyl acetate; Benzyl alcohol; Hydrogen Ion; NAD; NADH; Promoter; Water; Zinc (II) ion